Organism: Xylanimonas ulmi. Proteins placed by automatic annotation (unreviewed entries).

Member: glycine hydroxymethyltransferase (EC 2.1.2.1). Genes: glyA (EV386_3622, A0A4Q7MAJ6)
  (6R)-5,10-methylene-5,6,7,8-tetrahydrofolate + glycine + H2O = (6S)-5,6,7,8-tetrahydrofolate + L-serine [RHEA:15481]
Member: methylenetetrahydrofolate reductase (NADH) (EC 1.5.1.54); methylenetetrahydrofolate reductase [NAD(P)H] (EC 1.5.1.20). Genes: EV386_3057 (A0A4V2EYE5)
  (6S)-5-methyl-5,6,7,8-tetrahydrofolate + NAD(+) = (6R)-5,10-methylene-5,6,7,8-tetrahydrofolate + NADH + H(+) [RHEA:19821]
Member: methenyltetrahydrofolate cyclohydrolase (EC 3.5.4.9); methylenetetrahydrofolate dehydrogenase (NADP(+)) (EC 1.5.1.5). Genes: folD (EV386_3623, A0A4V2EYK0)
  (6R)-5,10-methenyltetrahydrofolate + H2O = (6R)-10-formyltetrahydrofolate + H(+) [RHEA:23700]
  (6R)-5,10-methylene-5,6,7,8-tetrahydrofolate + NADP(+) = (6R)-5,10-methenyltetrahydrofolate + NADPH [RHEA:22812]

Pathway: tetrahydrofolate interconversion (one-carbon metabolism) in Xylanimonas ulmi.
